GMP biosynthesis in Ginsengibacter hankyongi

Class: Purine metabolism. Proteins placed by automatic annotation (unreviewed entries).

Sub-pathway: GMP from XMP (L-Gln route)
Step 1 of 1: GMP synthase (glutamine-hydrolyzing) (EC 6.3.5.2). Genes: guaA (FW778_18410, A0A5J5IDI3)
  XMP + L-glutamine + ATP + H2O = GMP + L-glutamate + AMP + diphosphate + 2 H(+) [RHEA:11680]
